# Benzoate degradation - Caballeronia sp. SBC2
KEGG pathway caba00362
Organism: Caballeronia sp. SBC2 (Prokaryotes > Bacteria > Betaproteobacteria > Caballeronia)
Derived from the reference map by orthology, which does not show that the pathway is active here.
Class: Metabolism > Xenobiotics biodegradation and metabolism

## Catechol ortho-cleavage, catechol => 3-oxoadipate (module M00568, complete in this genome)
1. Catechol => cis,cis-Muconate. Catechol + Oxygen <=> cis,cis-Muconate (R00817, EC 1.13.11.1). Catalysed by catechol 1,2-dioxygenase: catA2 (SBC2_53990), clcA_2 (SBC2_78300), catA1 (SBC2_79710).
2. cis,cis-Muconate <=> (S)-5-Oxo-2,5-dihydrofuran-2-acetate (R06989, EC 5.5.1.1). Catalysed by muconate cycloisomerase: catB_1 (SBC2_54000), catB_2 (SBC2_78320), catB_3 (SBC2_79690).
3. (S)-5-Oxo-2,5-dihydrofuran-2-acetate <=> 2-Oxo-2,3-dihydrofuran-5-acetate (R06990, EC 5.3.3.4). Catalysed by muconolactone D-isomerase: catC (SBC2_57760).
4. 2-Oxo-2,3-dihydrofuran-5-acetate => 3-Oxoadipate. 2-Oxo-2,3-dihydrofuran-5-acetate + H2O <=> 3-Oxoadipate (R02991, EC 3.1.1.24). Catalysed by 3-oxoadipate enol-lactonase: catD_1 (SBC2_22510), catD_2 (SBC2_45610).

## Further reactions
  Cyclohexane-1-carboxylate => trans-4-Hydroxycyclohexanecarboxylate. Cyclohexane-1-carboxylate + 2 Reduced ferredoxin + Oxygen + 2 H+ <=> trans-4-Hydroxycyclohexanecarboxylate + 2 Oxidized ferredoxin + H2O (R13327, EC 1.14.15.40). Catalysed by 3-phenylpropionate/trans-cinnamate dioxygenase ferredoxin reductase component: andAa_1 (SBC2_40130), andAa_2 (SBC2_53620), cmtAa (SBC2_81290); ferredoxin, 2Fe-2S: fdx_2 (SBC2_13310).
  2-Hydroxy-2,4-pentadienoate => 4-Hydroxy-2-oxopentanoate. 2-Hydroxy-2,4-pentadienoate + H2O <=> 4-Hydroxy-2-oxopentanoate (R02601, EC 4.2.1.80). Catalysed by 2-keto-4-pentenoate hydratase: amnF (SBC2_61020), mhpD (SBC2_18860); 2-oxopent-4-enoate/cis-2-oxohex-4-enoate hydratase: tesE (SBC2_49020).
  4-Hydroxy-2-oxopentanoate => Acetaldehyde + Pyruvate. Acetaldehyde + Pyruvate <=> 4-Hydroxy-2-oxopentanoate (R00750, EC 4.1.3.39). Catalysed by 4-hydroxy-2-oxovalerate/4-hydroxy-2-oxohexanoate aldolase: bphI (SBC2_49000).
  Acetaldehyde <=> Acetyl-CoA. Acetaldehyde + CoA + NAD+ <=> Acetyl-CoA + NADH + H+ (R00228, EC 1.2.1.10). Catalysed by acetaldehyde/propanal dehydrogenase: bphJ (SBC2_49010).
  2-Hydroxymuconate <=> gamma-Oxalocrotonate (R03966, EC 5.3.2.6). Catalysed by 4-oxalocrotonate tautomerase: SBC2_39170, ywhB (SBC2_49110), SBC2_61010, SBC2_62720, SBC2_62770, SBC2_62780.
  gamma-Oxalocrotonate => 2-Hydroxy-2,4-pentadienoate. gamma-Oxalocrotonate <=> 2-Hydroxy-2,4-pentadienoate + CO2 (R02602, EC 4.1.1.77). Catalysed by 2-oxo-3-hexenedioate decarboxylase: amnE (SBC2_61030).
  Benzene-1,2,4-triol => 3-Hydroxy-cis,cis-muconate. Benzene-1,2,4-triol + Oxygen <=> 3-Hydroxy-cis,cis-muconate (R04061, EC 1.13.11.37). Catalysed by hydroxyquinol 1,2-dioxygenase: chqB (SBC2_61000), npcC (SBC2_61880).
  2-Maleylacetate => 3-Oxoadipate. 3-Oxoadipate + NAD+ <=> 2-Maleylacetate + NADH + H+ (R02988, EC 1.3.1.32). Catalysed by maleylacetate reductase: tfdF_1 (SBC2_60140), tfdF_2 (SBC2_78330).
  3-Oxoadipate => 3-Oxoadipyl-CoA. Succinyl-CoA + 3-Oxoadipate <=> Succinate + 3-Oxoadipyl-CoA (R02990, EC 2.8.3.6). Catalysed by 3-oxoadipate CoA-transferase, alpha subunit: pcaI (SBC2_22550); 3-oxoadipate CoA-transferase, beta subunit: pcaJ (SBC2_22540).
  3-Oxoadipyl-CoA => Succinyl-CoA + Acetyl-CoA. Succinyl-CoA + Acetyl-CoA <=> CoA + 3-Oxoadipyl-CoA (R00829, EC 2.3.1.16, 2.3.1.174). Catalysed by acetyl-CoA acyltransferase: fadA_1 (SBC2_03880), pcaF_2 (SBC2_48890), fadA_3 (SBC2_48950), fadA_2 (SBC2_18570); 3-oxoadipyl-CoA thiolase: pcaF_1 (SBC2_22530).
  3-Oxoadipate => Succinyl-CoA. 3-Oxoadipate + Acetyl-CoA <=> Acetoacetate + Succinyl-CoA (R13360, EC 2.3.1.318). Catalysed by 3-oxoadipate:acetyl-CoA acetyltransferase: kce_6 (SBC2_60940).
  2-Maleylacetate => 3-Oxoadipate. 3-Oxoadipate + NADP+ <=> 2-Maleylacetate + NADPH + H+ (R02989, EC 1.3.1.32). Catalysed by maleylacetate reductase: tfdF_1, tfdF_2.
  3,4-Dihydroxybenzoate => 3-Carboxy-cis,cis-muconate. 3,4-Dihydroxybenzoate + Oxygen <=> 3-Carboxy-cis,cis-muconate (R01631, EC 1.13.11.3). Catalysed by protocatechuate 3,4-dioxygenase, alpha subunit: pcaG (SBC2_58770); protocatechuate 3,4-dioxygenase, beta subunit: pcaH (SBC2_58780).
  3-Carboxy-cis,cis-muconate => 2-Carboxy-2,5-dihydro-5-oxofuran-2-acetate. 2-Carboxy-2,5-dihydro-5-oxofuran-2-acetate <=> 3-Carboxy-cis,cis-muconate (R03307, EC 5.5.1.2). Catalysed by 3-carboxy-cis,cis-muconate cycloisomerase: pcaB_1 (SBC2_22520), pcaB_2 (SBC2_69430).
  2-Carboxy-2,5-dihydro-5-oxofuran-2-acetate <=> 2-Oxo-2,3-dihydrofuran-5-acetate. 2-Carboxy-2,5-dihydro-5-oxofuran-2-acetate <=> 2-Oxo-2,3-dihydrofuran-5-acetate + CO2 (R03470, EC 4.1.1.44). Catalysed by 4-carboxymuconolactone decarboxylase: SBC2_22500, SBC2_34130, SBC2_45250, SBC2_50560.
  4-Hydroxybenzoate <=> 3,4-Dihydroxybenzoate. 4-Hydroxybenzoate + Oxygen + NADPH + H+ <=> 3,4-Dihydroxybenzoate + NADP+ + H2O (R01298, EC 1.14.13.2). Catalysed by p-hydroxybenzoate 3-monooxygenase: praI (SBC2_58440).
  4-Hydroxybenzoyl-CoA => 4-Hydroxybenzoate. 4-Hydroxybenzoyl-CoA + H2O <=> 4-Hydroxybenzoate + CoA (R01301, EC 3.1.2.23). Catalysed by 4-hydroxybenzoyl-CoA thioesterase: SBC2_47180.
  3-Hydroxypimeloyl-CoA => 3-Oxopimeloyl-CoA. 3-Hydroxypimeloyl-CoA + NAD+ <=> 3-Oxopimeloyl-CoA + NADH + H+ (R05305, EC 1.1.1.35). Catalysed by 3-hydroxyacyl-CoA dehydrogenase: fadN (SBC2_03870), fadB (SBC2_18550).
  3-Oxopimeloyl-CoA => Glutaryl-CoA. 3-Oxopimeloyl-CoA + CoA <=> Glutaryl-CoA + Acetyl-CoA (R05586, EC 2.3.1.16). Catalysed by acetyl-CoA acyltransferase: fadA_1, pcaF_2, fadA_3, fadA_2.
  Glutaryl-CoA => Crotonoyl-CoA. Glutaryl-CoA + Electron-transferring flavoprotein <=> Crotonoyl-CoA + Reduced electron-transferring flavoprotein + CO2 (R02488, EC 1.3.8.6). Catalysed by glutaryl-CoA dehydrogenase: mmgC_1 (SBC2_29850).
  Crotonoyl-CoA => (S)-3-Hydroxybutanoyl-CoA. (S)-3-Hydroxybutanoyl-CoA <=> Crotonoyl-CoA + H2O (R03026, EC 4.2.1.17). Catalysed by enoyl-CoA hydratase: echA8_1 (SBC2_31310).
  (S)-3-Hydroxybutanoyl-CoA => Acetoacetyl-CoA. (S)-3-Hydroxybutanoyl-CoA + NADP+ <=> Acetoacetyl-CoA + NADPH + H+ (R01976, EC 1.1.1.157). Catalysed by 3-hydroxybutyryl-CoA dehydrogenase: paaH (SBC2_24130), hbd (SBC2_55000).
  Acetoacetyl-CoA => Acetyl-CoA. 2 Acetyl-CoA <=> CoA + Acetoacetyl-CoA (R00238, EC 2.3.1.16, 2.3.1.9). Catalysed by acetyl-CoA C-acetyltransferase: pcaF_2, fadA_3, bktB_3 (SBC2_52180), thlA_2 (SBC2_68930), thlA_1 (SBC2_01850), bktB_1 (SBC2_09090), fadA_2, bktB_2 (SBC2_20660), phaA (SBC2_20710), fadI (SBC2_21980); acetyl-CoA acyltransferase: fadA_1, pcaF_2, fadA_3, fadA_2.
  Glutaconyl-1-CoA => Crotonoyl-CoA. Glutaconyl-1-CoA <=> Crotonoyl-CoA + CO2 (R03028, EC 1.3.8.6, 7.2.4.5). Catalysed by glutaconyl-CoA/methylmalonyl-CoA decarboxylase subunit gamma: SBC2_64950.
  2,3-Dihydroxybenzoate => Catechol. 2,3-Dihydroxybenzoate <=> Catechol + CO2 (R00821, EC 4.1.1.46). Catalysed by 2,3-dihydroxybenzoate decarboxylase: ligJ_1 (SBC2_53560).
  (1E)-4-Oxobut-1-ene-1,2,4-tricarboxylate => 4-Carboxy-4-hydroxy-2-oxoadipate. 4-Carboxy-4-hydroxy-2-oxoadipate <=> (1E)-4-Oxobut-1-ene-1,2,4-tricarboxylate + H2O (R04478, EC 4.2.1.83). Catalysed by 4-oxalmesaconate hydratase: ligJ_2 (SBC2_60860).
  Benzoate => (1R,6S)-1,6-Dihydroxycyclohexa-2,4-diene-1-carboxylate. Benzoate + NADH + H+ + Oxygen <=> (1R,6S)-1,6-Dihydroxycyclohexa-2,4-diene-1-carboxylate + NAD+ (R05621, EC 1.14.12.10). Catalysed by benzoate/toluate 1,2-dioxygenase subunit alpha: cbdA (SBC2_79720); benzoate/toluate 1,2-dioxygenase subunit beta: cbdB (SBC2_79730); benzoate/toluate 1,2-dioxygenase reductase component: benC (SBC2_79740).
  (1R,6S)-1,6-Dihydroxycyclohexa-2,4-diene-1-carboxylate => Catechol. (1R,6S)-1,6-Dihydroxycyclohexa-2,4-diene-1-carboxylate + NAD+ <=> Catechol + NADH + CO2 + H+ (R00813, EC 1.3.1.25). Catalysed by dihydroxycyclohexadiene carboxylate dehydrogenase: SBC2_79750.
  Benzoate => (1R,6S)-1,6-Dihydroxycyclohexa-2,4-diene-1-carboxylate. Benzoate + NADPH + H+ + Oxygen <=> (1R,6S)-1,6-Dihydroxycyclohexa-2,4-diene-1-carboxylate + NADP+ (R05622, EC 1.14.12.10). Catalysed by benzoate/toluate 1,2-dioxygenase subunit alpha: cbdA; benzoate/toluate 1,2-dioxygenase subunit beta: cbdB; benzoate/toluate 1,2-dioxygenase reductase component: benC.

## Compounds on the reference map, across all species
Pyruvate; Acetyl-CoA; Oxaloacetate; Acetaldehyde; Catechol; Succinyl-CoA; Phenol; 4-Hydroxybenzoate; Benzoate; 2,3-Dihydroxybenzoate; 3,4-Dihydroxybenzoate; Acetoacetyl-CoA; Benzoyl-CoA; Glutaryl-CoA; Hydroquinone; 3-Hydroxybenzoate; 2-Hydroxy-2,4-pentadienoate; 2,5-Dihydroxybenzoate; 2-Hydroxymuconate semialdehyde; 3-Oxoadipate; Crotonoyl-CoA; Pimeloyl-CoA; (S)-3-Hydroxybutanoyl-CoA; 3-Carboxy-cis,cis-muconate; 2-Carboxy-2,5-dihydro-5-oxofuran-2-acetate; Benzene; Resorcinol; 2-Maleylacetate; 3-Oxoadipyl-CoA; Glutaconyl-1-CoA; cis,cis-Muconate; 2-Hydroxymuconate; 4-Methoxybenzoate; Benzene-1,2,4-triol; 4-Hydroxybenzoyl-CoA; gamma-Oxalocrotonate; 2-Oxo-2,3-dihydrofuran-5-acetate; 4-Hydroxy-2-oxopentanoate; 2-Pyrone-4,6-dicarboxylate; 3-Hydroxy-cis,cis-muconate; 4-Oxocyclohexanecarboxylate; cis-1,2-Dihydrobenzene-1,2-diol; 4-Carboxy-4-hydroxy-2-oxoadipate; (1E,3E)-4-Hydroxybuta-1,3-diene-1,2,4-tricarboxylate; trans-4-Hydroxycyclohexanecarboxylate; (1E)-4-Oxobut-1-ene-1,2,4-tricarboxylate; 3-Carboxy-2-hydroxymuconate semialdehyde; 4-Carboxy-2-hydroxymuconate semialdehyde; 3-Carboxy-2,5-dihydro-5-oxofuran-2-acetate; 2-Hydroxy-2-hydropyrone-4,6-dicarboxylate; Parapyruvate; 4-Methylene-2-oxoglutarate; (1R,6S)-1,6-Dihydroxycyclohexa-2,4-diene-1-carboxylate; Cyclohexa-1,5-diene-1-carbonyl-CoA; 2-Aminobenzenesulfonate; 3-Sulfocatechol; 3-Hydroxypimeloyl-CoA; 3-Oxopimeloyl-CoA; 6-Carboxyhex-2-enoyl-CoA; 6-Hydroxycyclohex-1-ene-1-carbonyl-CoA; Cyclohexa-2,5-diene-1-carbonyl-CoA; Cyclohexa-1,4-diene-1-carbonyl-CoA; Cyclohex-1-ene-1-carbonyl-CoA; 2-Hydroxycyclohexane-1-carbonyl-CoA; 2-Oxocyclohexane-1-carbonyl-CoA; 6-Oxocyclohex-1-ene-1-carbonyl-CoA; Cyclohexane-1-carboxylate; Cyclohexane-1-carbonyl-CoA; 5-Carboxy-2-pentenoyl-CoA; (S)-5-Oxo-2,5-dihydrofuran-2-acetate; 3,4-Didehydroadipyl-CoA; 3,4-Didehydroadipyl-CoA semialdehyde; 2,3-Epoxy-2,3-dihydrobenzoyl-CoA; 2,6-Dihydroxybenzoate; cis-4-Hydroxycyclohexane-1-carboxylate; 4-Oxocyclohex-2-ene-1-carboxylate; 4-Oxocyclohex-2,5-dienecarboxylate

## Modules complete in this genome
  Benzoate degradation, benzoate => catechol / methylbenzoate => methylcatechol (M00551)
  Catechol ortho-cleavage, catechol => 3-oxoadipate (M00568)

## Related pathways
  Glycolysis / Gluconeogenesis; Citrate cycle (TCA cycle); Tyrosine metabolism; Phenylalanine metabolism; Chlorocyclohexane and chlorobenzene degradation; Aminobenzoate degradation; Folate biosynthesis
